Organism: Aquabacterium lacunae. Proteins placed by automatic annotation (unreviewed entries).

Other members. Genes: EYS42_07505 (A0A4Q9GXZ6), EYS42_07495 (A0A4Q9H4K7)

Pathway: lipooligosaccharide biosynthesis (bacterial outer membrane biogenesis) in Aquabacterium lacunae.
